Gut microbiome atlas model msp_0984: Phosphonate and phosphinate metabolism
Organism: unclassified Sutterellaceae (metagenomic species pangenome msp_0984)
3 reactions.
The model file names no subsystems; reactions are grouped by the subsystem or pathway that their identifiers have in BiGG, VMH, KEGG or MetaCyc, so a group may be only a fragment of its pathway.

- Pyruvate + Ciliatine <=> L-Alanine + Phosphonoacetaldehyde in the cytosol. (2-Aminoethyl)phosphonate:pyruvate aminotransferase (EC 2.6.1.37), no gene assigned.
- H2O + Phosphonoacetaldehyde => Phosphate + Acetaldehyde in the cytosol. 2-Phosphonoacetaldehyde phosphonohydrolase (EC 3.11.1.1), no gene assigned.
- Acetyl-CoA + Demethylphosphinothricin <=> CoA + N-Adpt in the cytosol. acetyl-CoA:demethylphosphinothricin N-acetyltransferase (EC 2.3.1.-, 2.3.1.183), no gene assigned.